EMBL GEMs Alloscardovia macacae UMA81212: Methylglyoxal Metabolism
Organism: Alloscardovia macacae UMA81212
3 reactions and 5 genes.
The model file names no subsystems; reactions are grouped by the subsystem or pathway that their identifiers have in BiGG, VMH, KEGG or MetaCyc, so a group may be only a fragment of its pathway.

- H+ + D-Lactaldehyde + NADH ⇌ (R)-Propane-1,2-diol + NAD+ in the cytosol. Lacaldehyde reductase (R-propane-1,2-diol forming) (EC 1.1.1.77), encoded by WP_086106224.1.
- Dihydroxyacetone phosphate → Methylglyoxal + Phosphate in the cytosol. Methylglyoxal synthase (EC 4.2.3.3), encoded by WP_086107171.1 (can also be spontaneous).
- H+ + Methylglyoxal + NADPH → Acetol + NADP+ in the cytosol. Aldose reductase (methylglyoxal) (EC 1.1.1.-), encoded by WP_086106722.1 or WP_086106796.1 or WP_086106877.1.